Target: Hspbap1
Organism: Mus musculus (translated from human by orthology)
Evidence: text mining, prediction, high-throughput screens or automatic expansion of pathway diagrams; not curated as such by hand
Identifier: Q8BK58
Protein name: HSPB1-associated protein 1

Text-mined or predicted regulation:
- Transcription factors without a cited paper, each regulates transcription of Hspbap1: Ctcf, Foxa1, Gata3, Prdm14, Stat1 [PAZAR, DoRothEA confidence D]; E2f6, Max, Nfe2, Usf1, Usf2 [ENCODE-proximal]; Fos [JASPAR, PAZAR, DoRothEA confidence C]; Mitf [HOCOMOCO, JASPAR, PAZAR, DoRothEA confidence C]